Galactose metabolism in Kribbella rubisoli

Class: Carbohydrate metabolism. Proteins placed by automatic annotation (unreviewed entries).

Member: UDP-glucose--hexose-1-phosphate uridylyltransferase (EC 2.7.7.12). Genes: EV645_3000 (A0A4Q7WXX4)
  alpha-D-galactose 1-phosphate + UDP-alpha-D-glucose = alpha-D-glucose 1-phosphate + UDP-alpha-D-galactose [RHEA:13989]
Member: UDP-glucose 4-epimerase (EC 5.1.3.2). Genes: EV645_3211 (A0A4Q7WZQ5)
  UDP-alpha-D-glucose = UDP-alpha-D-galactose [RHEA:22168]
